Organism: Aulographum hederae CBS 113979. Proteins placed by automatic annotation (unreviewed entries).

Sub-pathway: L-glutamate 5-semialdehyde from L-glutamate
Step 2 of 2: glutamate-5-semialdehyde dehydrogenase (EC 1.2.1.41). Genes: K402DRAFT_333719 (A0A6G1GYN3)
  L-glutamate 5-semialdehyde + phosphate + NADP(+) = L-glutamyl 5-phosphate + NADPH + H(+) [RHEA:19541]

Sub-pathway: L-proline from L-glutamate 5-semialdehyde
Step 1 of 1: pyrroline-5-carboxylate reductase (EC 1.5.1.2). Genes: K402DRAFT_368694 (A0A6G1HD31)
  L-proline + NADP(+) = (S)-1-pyrroline-5-carboxylate + NADPH + 2 H(+) [RHEA:14109]

Not placed at a step:
Other members. Genes: K402DRAFT_336272 (A0A6G1GUR5)

Pathway: L-proline biosynthesis (amino-acid biosynthesis) in Aulographum hederae CBS 113979.
